IMP biosynthesis via de novo pathway in Ectopseudomonas guguanensis

Class: Purine metabolism. Proteins placed by automatic annotation (unreviewed entries).

Sub-pathway: IMP from 5-formamido-1-(5-phospho-D-ribosyl)imidazole-4-carboxamide
Step 1 of 1: IMP cyclohydrolase (EC 3.5.4.10); phosphoribosylaminoimidazolecarboxamide formyltransferase (EC 2.1.2.3). Genes: purH (SAMN05216213_102340, A0A1H0NIL8)
  IMP + H2O = 5-formamido-1-(5-phospho-D-ribosyl)imidazole-4-carboxamide [RHEA:18445]
  (6R)-10-formyltetrahydrofolate + 5-amino-1-(5-phospho-beta-D-ribosyl)imidazole-4-carboxamide = 5-formamido-1-(5-phospho-D-ribosyl)imidazole-4-carboxamide + (6S)-5,6,7,8-tetrahydrofolate [RHEA:22192]

Sub-pathway: N(1)-(5-phospho-D-ribosyl)glycinamide from 5-phospho-alpha-D-ribose 1-diphosphate
Step 1 of 2: amidophosphoribosyltransferase (EC 2.4.2.14). Genes: purF (SAMN05216213_10356, A0A1H0QPR5)
  5-phospho-beta-D-ribosylamine + L-glutamate + diphosphate = 5-phospho-alpha-D-ribose 1-diphosphate + L-glutamine + H2O [RHEA:14905]
Step 2 of 2: phosphoribosylamine--glycine ligase (EC 6.3.4.13). Genes: purD (SAMN05216213_102341, A0A1H0NIN1)
  5-phospho-beta-D-ribosylamine + glycine + ATP = N(1)-(5-phospho-beta-D-ribosyl)glycinamide + ADP + phosphate + H(+) [RHEA:17453]

Sub-pathway: N(2)-formyl-N(1)-(5-phospho-D-ribosyl)glycinamide from N(1)-(5-phospho-D-ribosyl)glycinamide (10-formyl THF route)
Step 1 of 1: phosphoribosylglycinamide formyltransferase 1 (EC 2.1.2.2). Genes: purN (SAMN05216213_107240, A0A1H0WPS7)
  N(1)-(5-phospho-beta-D-ribosyl)glycinamide + (6R)-10-formyltetrahydrofolate = N(2)-formyl-N(1)-(5-phospho-beta-D-ribosyl)glycinamide + (6S)-5,6,7,8-tetrahydrofolate + H(+) [RHEA:15053]

Sub-pathway: N(2)-formyl-N(1)-(5-phospho-D-ribosyl)glycinamide from N(1)-(5-phospho-D-ribosyl)glycinamide (formate route)
Step 1 of 1: phosphoribosylglycinamide formyltransferase 2 (EC 6.3.1.21). Genes: purT (SAMN05216213_109130, A0A1H0X426)
  N(1)-(5-phospho-beta-D-ribosyl)glycinamide + formate + ATP = N(2)-formyl-N(1)-(5-phospho-beta-D-ribosyl)glycinamide + ADP + phosphate + H(+) [RHEA:24829]

Sub-pathway: 5-amino-1-(5-phospho-D-ribosyl)imidazole from N(2)-formyl-N(1)-(5-phospho-D-ribosyl)glycinamide
Step 1 of 2: phosphoribosylformylglycinamidine synthase (EC 6.3.5.3). Genes: purL (SAMN05216213_109122, A0A1H0X430)
  N(2)-formyl-N(1)-(5-phospho-beta-D-ribosyl)glycinamide + L-glutamine + ATP + H2O = 2-formamido-N(1)-(5-O-phospho-beta-D-ribosyl)acetamidine + L-glutamate + ADP + phosphate + H(+) [RHEA:17129]
Step 2 of 2: phosphoribosylformylglycinamidine cyclo-ligase (EC 6.3.3.1). Genes: purM (SAMN05216213_107241, A0A1H0WQE3)
  2-formamido-N(1)-(5-O-phospho-beta-D-ribosyl)acetamidine + ATP = 5-amino-1-(5-phospho-beta-D-ribosyl)imidazole + ADP + phosphate + H(+) [RHEA:23032]

Sub-pathway: 5-amino-1-(5-phospho-D-ribosyl)imidazole-4-carboxylate from 5-amino-1-(5-phospho-D-ribosyl)imidazole (N5-CAIR route)
Step 1 of 2: 5-(carboxyamino)imidazole ribonucleotide synthase (EC 6.3.4.18). Genes: purK (SAMN05216213_10856, A0A1H0WVI9)
  5-amino-1-(5-phospho-beta-D-ribosyl)imidazole + hydrogencarbonate + ATP = 5-carboxyamino-1-(5-phospho-D-ribosyl)imidazole + ADP + phosphate + 2 H(+) [RHEA:19317]
Step 2 of 2: 5-(carboxyamino)imidazole ribonucleotide mutase (EC 5.4.99.18). Genes: purE (SAMN05216213_10855, A0A1H0WVB4)
  5-carboxyamino-1-(5-phospho-D-ribosyl)imidazole + H(+) = 5-amino-1-(5-phospho-D-ribosyl)imidazole-4-carboxylate [RHEA:13193]

Sub-pathway: 5-amino-1-(5-phospho-D-ribosyl)imidazole-4-carboxamide from 5-amino-1-(5-phospho-D-ribosyl)imidazole-4-carboxylate
Step 1 of 2: phosphoribosylaminoimidazolesuccinocarboxamide synthase (EC 6.3.2.6). Genes: purC (SAMN05216213_111143, A0A1H0XAM0)
  5-amino-1-(5-phospho-D-ribosyl)imidazole-4-carboxylate + L-aspartate + ATP = (2S)-2-[5-amino-1-(5-phospho-beta-D-ribosyl)imidazole-4-carboxamido]succinate + ADP + phosphate + 2 H(+) [RHEA:22628]
Step 2 of 2: adenylosuccinate lyase (EC 4.3.2.2). Genes: SAMN05216213_103364 (A0A1H0RXV4)
  N(6)-(1,2-dicarboxyethyl)-AMP = fumarate + AMP [RHEA:16853]
  (2S)-2-[5-amino-1-(5-phospho-beta-D-ribosyl)imidazole-4-carboxamido]succinate = 5-amino-1-(5-phospho-beta-D-ribosyl)imidazole-4-carboxamide + fumarate [RHEA:23920]

Sub-pathway: formate from 10-formyl-5,6,7,8-tetrahydrofolate
Step 1 of 1: formyltetrahydrofolate deformylase (EC 3.5.1.10). Genes: purU (SAMN05216213_10469, A0A1H0T512), purU (SAMN05216213_11620, A0A1H0XGE1), purU (SAMN05216213_11645, A0A1H0XGF4)
  (6R)-10-formyltetrahydrofolate + H2O = (6S)-5,6,7,8-tetrahydrofolate + formate + H(+) [RHEA:19833]
